TCA cycle, glyoxylate bypass in Brevundimonas subvibrioides ATCC 15264

Genome GCF_000144605.1 (Alphaproteobacteria); 2 of 2 orthologous groups present.

- AceA, Isocitrate lyase (COG2224; EC 4.1.3.1): BRESU_RS08380 (WP_013269108.1, 426 aa)
  D-threo-isocitrate = glyoxylate + succinate
- AceB, Malate synthase (COG2225; EC 2.3.3.9): BRESU_RS15510 (WP_013270511.1, 710 aa)
  glyoxylate + acetyl-CoA + H2O = (S)-malate + CoA + H(+)
